Organism: Gordonia amarae NBRC 15530. Proteins placed by automatic annotation (unreviewed entries).

Sub-pathway: dUMP from dCTP
Step 1 of 1: dCTP deaminase (dUMP-forming) (EC 3.5.4.30). Genes: dcd (GOAMR_58_00590, G7GSV8)
  dCTP + 2 H2O = dUMP + NH4(+) + diphosphate [RHEA:19205]

Pathway: dUMP biosynthesis (pyrimidine metabolism) in Gordonia amarae NBRC 15530.
